Organism: Streptomyces capillispiralis. Proteins placed by automatic annotation (unreviewed entries).

Member: molybdopterin molybdotransferase (EC 2.10.1.1). Genes: FHX78_113342 (A0A561TGY4), FHX78_113929 (A0A561TII5)
  adenylyl-molybdopterin + molybdate = Mo-molybdopterin + AMP + H(+) [RHEA:35047]
Member: GTP 3',8-cyclase (EC 4.1.99.22). Genes: moaA (FHX78_115449, A0A561TMR9)
  GTP + AH2 + S-adenosyl-L-methionine = (8S)-3',8-cyclo-7,8-dihydroguanosine 5'-triphosphate + 5'-deoxyadenosine + L-methionine + A + H(+) [RHEA:49576]
Member: cyclic pyranopterin monophosphate synthase (EC 4.6.1.17). Genes: moaC (FHX78_113930, A0A561TIJ5)
  (8S)-3',8-cyclo-7,8-dihydroguanosine 5'-triphosphate = cyclic pyranopterin phosphate + diphosphate [RHEA:49580]
Other members. Genes: FHX78_113931 (A0A561TIM7)

Pathway: molybdopterin biosynthesis (cofactor biosynthesis) in Streptomyces capillispiralis.
